Vitamin B6 metabolism - Teredinibacter turnerae
KEGG pathway ttu00750
Organism: Teredinibacter turnerae (Prokaryotes > Bacteria > other Gammaproteobacteria > Teredinibacter)
Derived from the reference map by orthology, which does not show that the pathway is active here.
Class: Metabolism > Metabolism of cofactors and vitamins

Pyridoxal phosphate biosynthesis, erythrose-4P => pyridoxal-P (module M00124, partly present):
(1) D-Erythrose 4-phosphate <=> 4-Phospho-D-erythronate. Reaction R01825. No gene is listed for this step.
(2) 4-Phospho-D-erythronate <=> 2-Oxo-3-hydroxy-4-phosphobutanoate. 4-Phospho-D-erythronate + NAD+ <=> 2-Oxo-3-hydroxy-4-phosphobutanoate + NADH + H+ (R04210, EC 1.1.1.290). Catalysed by erythronate-4-phosphate dehydrogenase: pdxB (TERTU_1127).
(3) 2-Oxo-3-hydroxy-4-phosphobutanoate <=> O-Phospho-4-hydroxy-L-threonine. O-Phospho-4-hydroxy-L-threonine + 2-Oxoglutarate <=> 2-Oxo-3-hydroxy-4-phosphobutanoate + L-Glutamate (R05085, EC 2.6.1.52). Catalysed by phosphoserine aminotransferase: TERTU_2751.
(4) O-Phospho-4-hydroxy-L-threonine => 2-Amino-3-oxo-4-phosphonooxybutyrate. O-Phospho-4-hydroxy-L-threonine + NAD+ <=> 2-Amino-3-oxo-4-phosphonooxybutyrate + NADH + H+ (R05681, EC 1.1.1.262). Catalysed by 4-hydroxythreonine-4-phosphate dehydrogenase: pdxA (TERTU_3144).
(5) 2-Amino-3-oxo-4-phosphonooxybutyrate => 3-Amino-2-oxopropyl phosphate. 2-Amino-3-oxo-4-phosphonooxybutyrate <=> 3-Amino-2-oxopropyl phosphate + CO2 (R07406, EC 1.1.1.262). Catalysed by 4-hydroxythreonine-4-phosphate dehydrogenase: pdxA.
(6) 3-Amino-2-oxopropyl phosphate => Pyridoxine phosphate. 3-Amino-2-oxopropyl phosphate + 1-Deoxy-D-xylulose 5-phosphate <=> Pyridoxine phosphate + Orthophosphate + 2 H2O (R05838, EC 2.6.99.2). Catalysed by pyridoxine 5-phosphate synthase: pdxJ (TERTU_2478).
(7) Pyridoxine phosphate => Pyridoxal phosphate. Pyridoxine phosphate + Oxygen <=> Hydrogen peroxide + Pyridoxal phosphate (R00278, EC 1.4.3.5). Catalysed by pyridoxamine 5'-phosphate oxidase: pdxH (TERTU_2874).

Further reactions:
* O-Phospho-4-hydroxy-L-threonine => 4-Hydroxy-L-threonine. O-Phospho-4-hydroxy-L-threonine + H2O <=> 4-Hydroxy-L-threonine + Orthophosphate (R05086, EC 4.2.3.1). Catalysed by threonine synthase: thrC (TERTU_1165).
* Pyridoxine <=> Pyridoxal. Pyridoxine + Oxygen <=> Pyridoxal + Hydrogen peroxide (R01711, EC 1.4.3.5). Catalysed by pyridoxamine 5'-phosphate oxidase: pdxH.
* Pyridoxamine phosphate => Pyridoxal phosphate. Pyridoxamine phosphate + H2O + Oxygen <=> Pyridoxal phosphate + Ammonia + Hydrogen peroxide (R00277, EC 1.4.3.5). Catalysed by pyridoxamine 5'-phosphate oxidase: pdxH.
* Pyridoxamine <=> Pyridoxal. Pyridoxamine + H2O + Oxygen <=> Pyridoxal + Ammonia + Hydrogen peroxide (R01710, EC 1.4.3.5). Catalysed by pyridoxamine 5'-phosphate oxidase: pdxH.
